Alanine, aspartate and glutamate metabolism in unclassified Bacteroides (metagenomic species pangenome msp_1842)
Subsystem of Gut microbiome atlas model msp_1842, a genome-scale metabolic model of unclassified Bacteroides (metagenomic species pangenome msp_1842). It holds 14 reactions.
The model file names no subsystems; reactions are grouped by the subsystem or pathway that their identifiers have in BiGG, VMH, KEGG or MetaCyc, so a group may be only a fragment of its pathway.

1. L-Glutamate:NADP+ oxidoreductase (deaminating) (rxn00184), EC 1.4.1.3, 1.4.1.4
   NADPH + NH3 + 2-Oxoglutarate + H+ → H2O + NADP + L-Glutamate  (cytosol)

2. L-Glutamate:ammonia ligase (ADP-forming) (rxn00187), EC 6.3.1.2
   ATP + NH3 + L-Glutamate → ADP + Phosphate + L-Glutamine + H+  (cytosol)

3. L-Glutamate:NADP+ oxidoreductase (transaminating) (rxn00085), EC 1.4.1.13
   NADPH + 2-Oxoglutarate + L-Glutamine + H+ → NADP + 2 L-Glutamate  (cytosol)

4. L-Glutamate 1-carboxy-lyase (rxn00194), EC 4.1.1.15, 4.1.1.19
   L-Glutamate + H+ → CO2 + GABA  (cytosol)

5. 4-Aminobutanoate:2-oxoglutarate aminotransferase (rxn01204), EC 2.6.1.19
   2-Oxoglutarate + GABA ⇌ L-Glutamate + 4-Oxobutanoate  (cytosol)

6. L-Aspartate:2-oxoglutarate aminotransferase (rxn00260), EC 2.6.1.1
   2-Oxoglutarate + L-Aspartate ⇌ L-Glutamate + Oxaloacetate  (cytosol)

7. L-Glutamine amidohydrolase (rxn00189), EC 3.5.1.2, 3.5.1.38, 6.3.5.5
   H2O + L-Glutamine → NH3 + L-Glutamate  (cytosol)

8. L-aspartate:L-glutamine amido-ligase (AMP-forming) (rxn00416), EC 6.3.5.4
   H2O + ATP + L-Aspartate + L-Glutamine → PPi + AMP + L-Glutamate + L-Asparagine  (cytosol)

9. L-Asparagine amidohydrolase (rxn00342), EC 3.5.1.1, 3.5.1.38
   H2O + L-Asparagine → NH3 + L-Aspartate  (cytosol)

10. L-Aspartate:ammonia ligase (AMP-forming) (rxn00340), EC 6.3.1.1
   ATP + NH3 + L-Aspartate → PPi + AMP + L-Asparagine  (cytosol)

11. L-Aspartate ammonia-lyase (rxn00347), EC 3.5.1.38, 4.3.1.1
   L-Aspartate → NH3 + Fumarate  (cytosol)

12. L-Citrulline:L-aspartate ligase (AMP-forming) (rxn01434), EC 6.3.4.5
   ATP + L-Aspartate + Citrulline ⇌ PPi + AMP + L-Argininosuccinate  (cytosol)

13. N-(L-Argininosuccinate) arginie-lyase (rxn00802), EC 4.3.2.1
   L-Argininosuccinate → L-Arginine + Fumarate  (cytosol)

14. L-Glutamine:D-fructose-6-phosphate aminotransferase (hexose (rxn00555), EC 2.6.1.16
   L-Glutamine + D-fructose-6-phosphate → L-Glutamate + D-Glucosamine phosphate  (cytosol)